MapMan bin: Photosynthesis > photophosphorylation > photosystem II > repair and reassembly cycle
Species: Lactuca sativa
Database: MapMan bin assignment (PLAZA 5.0)
Identifier: 1.1.1.4
Parent bin: Photosynthesis > photophosphorylation > photosystem II
Child terms with annotated genes: Photosynthesis > photophosphorylation > photosystem II > repair and reassembly cycle > protease (FtsH1/5) (1); Photosynthesis > photophosphorylation > photosystem II > repair and reassembly cycle > protease (FtsH2/8) (2); Photosynthesis > photophosphorylation > photosystem II > repair and reassembly cycle > stabilizing factor (ELIP) (7); Photosynthesis > photophosphorylation > photosystem II > repair and reassembly cycle > repair factor (PPL1) (1); Photosynthesis > photophosphorylation > photosystem II > repair and reassembly cycle > photoprotective factor (MPH1) (1); Photosynthesis > photophosphorylation > photosystem II > repair and reassembly cycle > assembly factor (HHL1) (1); Photosynthesis > photophosphorylation > photosystem II > repair and reassembly cycle > assembly factor (MET1) (1); Photosynthesis > photophosphorylation > photosystem II > repair and reassembly cycle > assembly factor (LQY1) (1)

Photosynthesis > photophosphorylation > photosystem II > repair and reassembly cycle > protease (FtsH1/5) (1):
- Lsat_1_v5_gn_2_6021

Photosynthesis > photophosphorylation > photosystem II > repair and reassembly cycle > protease (FtsH2/8) (2):
- Lsat_1_v5_gn_2_72240
- Lsat_1_v5_gn_8_142340

Photosynthesis > photophosphorylation > photosystem II > repair and reassembly cycle > stabilizing factor (ELIP) (7):
- Lsat_1_v5_gn_6_75760
- Lsat_1_v5_gn_6_75800
- Lsat_1_v5_gn_6_75900
- Lsat_1_v5_gn_6_76240
- Lsat_1_v5_gn_6_76441
- Lsat_1_v5_gn_6_76700
- Lsat_1_v5_gn_6_76760

Photosynthesis > photophosphorylation > photosystem II > repair and reassembly cycle > repair factor (PPL1) (1):
- Lsat_1_v5_gn_5_23660

Photosynthesis > photophosphorylation > photosystem II > repair and reassembly cycle > photoprotective factor (MPH1) (1):
- Lsat_1_v5_gn_9_74980

Photosynthesis > photophosphorylation > photosystem II > repair and reassembly cycle > assembly factor (HHL1) (1):
- Lsat_1_v5_gn_8_150960

Photosynthesis > photophosphorylation > photosystem II > repair and reassembly cycle > assembly factor (MET1) (1):
- Lsat_1_v5_gn_6_55740

Photosynthesis > photophosphorylation > photosystem II > repair and reassembly cycle > assembly factor (LQY1) (1):
Lsat_1_v5_gn_9_46261
